Organism: Homo sapiens
Category: Metabolite Pathway / Metabolic

Description
19-Methylhenicosanoylcarnitine is an acylcarnitine. The general role of acylcarnitines is to transport acyl-groups, organic acids and fatty acids, from the cytoplasm into the mitochondria so that they can be broken down to produce energy. As part of this process, 19-methylhenicosanoic acid is first transported into the cell via the long-chain fatty acid transport protein 1 (FATP1). Once inside the cell it undergoes a reaction to form an acyl-CoA derivative called 19-methylhenicosanoyl-CoA. This reaction is facilitated by the long-chain fatty-acid CoA ligase 1 protein, which adds a CoA moiety to appropriate acyl groups. Many acyl-CoA groups will then further react with other zwitterionic compounds such as carnitine (to form acylcarnitines) and amino acids (to form acyl amides). The carnitine needed to form acylcarnitines inside the cell is transported into the cell by the organic cation/carnitine transporter 2. In forming an acylcarnitine derivative, 19-methylhenicosanoyl-CoA reacts with L-carnitine to form 19-methylhenicosanoylcarnitine. This reaction is catalyzed by carnitine O-palmitoyltransferase. This enzyme resides in the mitochondrial outer membrane. While this reaction takes place, the 19-methylhenicosanoylcarnitine is moved into the mitochondrial intermembrane space. Following the reaction, the newly synthesized acylcarnitine is transported into the mitochondrial matrix by a mitochondrial carnitine/acylcarnitine carrier protein found in the mitochondrial inner membrane. Once in the matrix, 19-methylhenicosanoylcarnitine can react with the carnitine O-palmitoyltransferase 2 enzyme found in the mitochondrial inner membrane to once again form 19-methylhenicosanoyl-CoA and L-carnitine. 19-Methylhenicosanoyl-CoA then enters into the mitochondrial beta-oxidation pathway to form aceytl-CoA. Acetyl-CoA can go on to enter the TCA cycle, or it can react with L-carnitine to form L-acetylcarnitine in a reaction catalyzed by Carnitine O-acetyltransferase. This reaction can occur in both directions, and L-acetylcarnitine and CoA can react to form acetyl-CoA and L-carnitine in certain circumstances. Finally, acetyl-CoA in the cytosol can be catalyzed by acetyl-CoA carboxylase 1 to form malonyl-CoA, which inhibits the action of carnitine O-palmitoyltransferase 1, thereby preventing 19-methylhenicosanoylcarnitine from forming and thereby preventing it from being transported into the mitochondria.

Proteins
Carnitine O-palmitoyltransferase 1, liver isoform (CPT1A, P50416); Long-chain fatty acid transport protein 1 (SLC27A1, Q6PCB7); Mitochondrial carnitine/acylcarnitine carrier protein (SLC25A20, O43772); Long-chain-fatty-acid--CoA ligase 1 (ACSL1, P33121); Acetyl-CoA carboxylase 1 (ACACA, Q13085); Malonyl-CoA decarboxylase, mitochondrial (MLYCD, O95822); Carnitine O-palmitoyltransferase 2, mitochondrial (CPT2, P23786); Carnitine O-acetyltransferase (CRAT, P43155); Transporter

Genes in the diagram
SLC22A5

Compounds and other labels in the diagram
Acetyl-CoA; Adenosine monophosphate; Adenosine triphosphate; Biotin; Carbon dioxide; Coenzyme A; Fatty Acids; L-Acetylcarnitine; L-Carnitine; Magnesium; Malonyl-CoA; Manganese; Pyrophosphate

Reactions among these elements
1. Malonyl-CoA => Acetyl-CoA + Carbon dioxide; catalysed by Malonyl-CoA decarboxylase, mitochondrial (MLYCD)
2. Acetyl-CoA + L-Carnitine <=> L-Acetylcarnitine + Coenzyme A; catalysed by Carnitine O-acetyltransferase (CRAT)
3. L-Acetylcarnitine + L-Carnitine => Acetyl-CoA + Coenzyme A; catalysed by Carnitine O-acetyltransferase (CRAT)
4. Acetyl-CoA => Malonyl-CoA; catalysed by Acetyl-CoA carboxylase 1 (ACACA)

References
PMID 1607358, PMID 8584017, PMID 14702039, PMID 12189492, PMID 7892212

Pathway: Acylcarnitine 19-Methylhenicosanoylcarnitine (SMP0123724, PW125180)